# Cell division > cell cycle organisation > cell cycle control > CYCLIN-dependent protein kinase inhibitor activities > inhibitor *(KRP/ICK)

Organism: Solanum tuberosum
Source: MapMan bin assignment (Mercator4 v7, UniTato)

Genes assigned to this bin (6):
Soltu.DM.09G017970, Soltu.DM.03G005930, Soltu.DM.01G048170, Soltu.DM.02G029020, Soltu.DM.12G002820, Soltu.DM.09G028840

Identifier: 12.2.1.3.1
Parent bin: Cell division > cell cycle organisation > cell cycle control > CYCLIN-dependent protein kinase inhibitor activities
